7-cyano-7-deazaguanine biosynthesis in Sporocytophaga myxococcoides

Class: Purine metabolism. Proteins placed by automatic annotation (unreviewed entries).

Member: 6-carboxytetrahydropterin synthase (EC 4.1.2.50). Genes: MYP_2302 (A0A098LF51), MYP_4645 (A0A098LKB7)
  7,8-dihydroneopterin 3'-triphosphate + H2O = 6-carboxy-5,6,7,8-tetrahydropterin + triphosphate + acetaldehyde + 2 H(+) [RHEA:27966]
Member: 7-carboxy-7-deazaguanine synthase (EC 4.3.99.3). Genes: queE (MYP_4653, A0A098LMT0)
  6-carboxy-5,6,7,8-tetrahydropterin + H(+) = 7-carboxy-7-carbaguanine + NH4(+) [RHEA:27974]
